1816684.3 (emmamglass/ProbioticsAndWomensHealth): Fluorobenzoate degradation
Organism: Corynebacterium pacaense
3 reactions and 3 genes.
The model file names no subsystems; reactions are grouped by the subsystem or pathway that their identifiers have in BiGG, VMH, KEGG or MetaCyc, so a group may be only a fragment of its pathway.
Gene identifiers with a prefix, such as cgx:SB89_14660, appear to be sequence matches in KEGG and can belong to other species.

reaction | equation | compartment | EC | gene rule | PMID
rxn07595_c: 2-maleylacetate:NAD+ oxidoreductase | 2-Bromomaleylacetate + NADH <=> HBr + NAD + Maleylacetate | cytosol | 1.3.1.32 | cgx:SB89_14660 or cig:E7741_15345 | -
rxn07908_c: 5-fluoromuconolactone lactonohydrolase | 5-Fluoromuconolactone + H2O <=> F- + 2 H+ + Maleylacetate | cytosol | 3.1.1.45 | llu:AKJ09_01258 | -
rxn07909_c: 4-fluoromuconolactone lactonohydrolase | 4-Fluoromuconolactone + H2O <=> 2 H+ + F- + Maleylacetate | cytosol | 3.1.1.45 | llu:AKJ09_01258 | -